Ligases: forming carbon-carbon bonds (EC 6.4) in the metabolic network bigg_iJO1366 of Escherichia coli (strain K12)

- Acetyl-CoA carboxylase (ACCOAC): hydrogencarbonate + acetyl-CoA + ATP => malonyl-CoA + ADP + H(+) + phosphate [cytoplasm]. Genes: accA and accC and accD and accB. EC 6.4.1.2
